Organism: Massilia forsythiae. Proteins placed by automatic annotation (unreviewed entries).

Sub-pathway: 2-oxobutanoate from L-threonine
Step 1 of 1: threonine ammonia-lyase (EC 4.3.1.19). Genes: ilvA (HH212_05850, A0A7Z2ZRY3)
  L-threonine = 2-oxobutanoate + NH4(+) [RHEA:22108]

Sub-pathway: L-isoleucine from 2-oxobutanoate
Step 1 of 4: acetolactate synthase (EC 2.2.1.6). Genes: HH212_15815 (A0A7Z2ZT86), ilvN (HH212_15820, A0A7Z2ZUQ9)
  2 pyruvate + H(+) = (2S)-2-acetolactate + CO2 [RHEA:25249]
Step 2 of 4: ketol-acid reductoisomerase (NADP(+)) (EC 1.1.1.86); ketol-acid reductoisomerase [NAD(P)(+)] (EC 1.1.1.383). Genes: ilvC (HH212_15825, A0A7Z2ZT84)
  (2R)-2,3-dihydroxy-3-methylbutanoate + NADP(+) = (2S)-2-acetolactate + NADPH + H(+) [RHEA:22068]
  (2R,3R)-2,3-dihydroxy-3-methylpentanoate + NADP(+) = (S)-2-ethyl-2-hydroxy-3-oxobutanoate + NADPH + H(+) [RHEA:13493]
Step 3 of 4: dihydroxy-acid dehydratase (EC 4.2.1.9). Genes: ilvD (HH212_01835, A0A7Z2ZQZ1)
  (2R)-2,3-dihydroxy-3-methylbutanoate = 3-methyl-2-oxobutanoate + H2O [RHEA:24809]
  (2R,3R)-2,3-dihydroxy-3-methylpentanoate = (S)-3-methyl-2-oxopentanoate + H2O [RHEA:27694]

Pathway: L-isoleucine biosynthesis (amino-acid biosynthesis) in Massilia forsythiae.
